Organism: Candidatus Jettenia caeni, genome GCA_030583625.1 (Planctomycetota); 1 of 25 orthologous groups of one pathway present.

- TssI, Type VI secretion system spike component VgrG/TssI (COG3501): QY317_05545 (WKZ16771.1, 527 aa), QY317_07410 (WKZ17131.1, 175 aa)
Not found in this genome: TssA (COG3515), TssB (COG3516), TssC (COG3517), TssD (COG3157), TssE (COG3518), TssF (COG3519), TssG (COG3520), TssJ (COG3521), TssK (COG3522), TssL (COG3455), TssM (COG3523), TssN (COG6047), TssO (COG6048), Fha1 (COG3456), PAAR (COG4104), TagF (COG3913), TagJ (COG4455), TagO (COG6040), Tai4 (COG6045), Tsi6 (COG6042), Tsi6 (COG6043), TsiV (COG6046), Tae4 (COG6044), VasL (COG6041)

Pathway or system: Type VI secretion system.
